(S)-3-hydroxy-3-methylglutaryl-CoA degradation in Phytophthora megakarya

Class: Metabolic intermediate metabolism. Proteins placed by automatic annotation (unreviewed entries).

Sub-pathway: acetoacetate from (S)-3-hydroxy-3-methylglutaryl-CoA
Step 1 of 1: hydroxymethylglutaryl-CoA lyase (EC 4.1.3.4). Genes: PHMEG_00011071 (A0A225WD39)
  (3S)-3-hydroxy-3-methylglutaryl-CoA = acetoacetate + acetyl-CoA [RHEA:24404]
